L-phenylalanine degradation in Haliaeetus albicilla

Class: Amino-acid degradation. Proteins placed by automatic annotation (unreviewed entries).

Sub-pathway: acetoacetate and fumarate from L-phenylalanine
Step 1 of 6: phenylalanine 4-monooxygenase (EC 1.14.16.1). Genes: Pah (HALALB_R04611, A0A7K7MYY5)
  (6R)-L-erythro-5,6,7,8-tetrahydrobiopterin + L-phenylalanine + O2 = (4aS,6R)-4a-hydroxy-L-erythro-5,6,7,8-tetrahydrobiopterin + L-tyrosine [RHEA:20273]
Step 2 of 6: tyrosine transaminase (EC 2.6.1.5); aromatic-amino-acid transaminase (EC 2.6.1.57). Genes: Tat (HALALB_R13221, A0A091PWP6)
  L-tyrosine + 2-oxoglutarate = 3-(4-hydroxyphenyl)pyruvate + L-glutamate [RHEA:15093]
Step 4 of 6: homogentisate 1,2-dioxygenase (EC 1.13.11.5). Genes: Hgd (HALALB_R00217, A0A7K7MTU6)
  homogentisate + O2 = 4-maleylacetoacetate + H(+) [RHEA:15449]
Step 5 of 6: maleylacetoacetate isomerase (EC 5.2.1.2); glutathione transferase (EC 2.5.1.18). Genes: Gstz1 (HALALB_R05556, A0A091P1K0)
  4-maleylacetoacetate = 4-fumarylacetoacetate [RHEA:14817]
  RX + glutathione = an S-substituted glutathione + a halide anion + H(+) [RHEA:16437]
Step 6 of 6: fumarylacetoacetase (EC 3.7.1.2). Genes: Fah (HALALB_R13376, A0A7K7N534)
  4-fumarylacetoacetate + H2O = acetoacetate + fumarate + H(+) [RHEA:10244]
